One subsystem of Roseitalea-porphyridii (paromita98/RECONSTRUCTION-OF-GENOME-SCALE-METABOLIC-MODEL), a genome-scale metabolic model of Roseitalea porphyridii: 4 reactions and 8 genes.

1. L-arginine:pyruvate aminotransferase, EC 2.6.1.84
   Pyruvate + L-Arginine ⇌ L-Alanine + 2-Oxo-5-guanidinopentanoate  (cytosol)
   Genes: NZ_CP036532_1_2777974_2776868 or NZ_CP036532_1_3059311_3058181

2. 2-oxo-5-Guanidinopentanoate carboxy-lyase, EC 4.1.1.75
   H+ + 2-Oxo-5-guanidinopentanoate → CO2 + 4-Guanidinobutanal  (cytosol)

3. 4-Guanidinobutanal:NAD+ 1-oxidoreductase, EC 1.2.1.54
   H2O + NAD + 4-Guanidinobutanal ⇌ 2 H+ + NADH + 4-Guanidinobutanoate  (cytosol)
   Genes: NZ_CP036532_1_1265301_1263973 or NZ_CP036532_1_2249264_2247795 or NZ_CP036532_1_3247791_3246301 or NZ_CP036532_1_3283763_3282318 or NZ_CP036532_1_577669_579135 or NZ_CP036532_1_674118_675515

4. 4-Guanidinobutanoate amidinohydrolase, EC 3.5.3.7
   H2O + 4-Guanidinobutanoate → Urea + GABA  (cytosol)

Genes: NZ_CP036532_1_1265301_1263973, NZ_CP036532_1_2249264_2247795, NZ_CP036532_1_3247791_3246301, NZ_CP036532_1_3283763_3282318, NZ_CP036532_1_577669_579135, NZ_CP036532_1_674118_675515, NZ_CP036532_1_2777974_2776868, NZ_CP036532_1_3059311_3058181

Subsystem: L-arginine degradation IX (arginine:pyruvate transaminase pathway)